A KEGG organism pathway
Organism: Zygotorulaspora mrakii (Eukaryotes > Fungi > Ascomycetes > Saccharomycetes)
Derived from the reference map by orthology, which does not show that the pathway is active here.
Only part of this genome's gene assignments is listed here.

## Reaction sequence 1
1. Acetyl-[acyl-carrier protein] + Malonyl-[acyl-carrier protein] => Acetoacetyl-[acp]. Acetyl-[acyl-carrier protein] + Malonyl-[acyl-carrier protein] <=> Acetoacetyl-[acp] + CO2 + Acyl-carrier protein (R04355, EC 2.3.1.179, 2.3.1.86). Catalysed by fatty acid synthase subunit alpha, fungi type: HG535_0A06580, HG535_0D02420; 3-oxoacyl-[acyl-carrier-protein] synthase II: HG535_0F03750.
2. Acetoacetyl-[acp] <=> (3R)-3-Hydroxybutanoyl-[acyl-carrier protein]. (3R)-3-Hydroxybutanoyl-[acyl-carrier protein] + NADP+ <=> Acetoacetyl-[acp] + NADPH + H+ (R04533, EC 1.1.1.100, 2.3.1.86). Catalysed by 3-oxoacyl-[acyl-carrier protein] reductase: HG535_0C05420; fatty acid synthase subunit alpha, fungi type: HG535_0A06580, HG535_0D02420.
3. (3R)-3-Hydroxybutanoyl-[acyl-carrier protein] <=> But-2-enoyl-[acyl-carrier protein]. (3R)-3-Hydroxybutanoyl-[acyl-carrier protein] <=> But-2-enoyl-[acyl-carrier protein] + H2O (R04428, EC 2.3.1.86). Catalysed by fatty acid synthase subunit beta, fungi type: HG535_0B06760.
4. But-2-enoyl-[acyl-carrier protein] <=> Butyryl-[acp]. Butyryl-[acp] + NADP+ <=> But-2-enoyl-[acyl-carrier protein] + NADPH + H+ (R04430, EC 2.3.1.86, 1.3.1.-). Catalysed by fatty acid synthase subunit beta, fungi type: HG535_0B06760; mitochondrial enoyl-[acyl-carrier protein] reductase / trans-2-enoyl-CoA reductase: HG535_0C02100.
5. Butyryl-[acp] + Malonyl-[acyl-carrier protein] => 3-Oxohexanoyl-[acp]. Butyryl-[acp] + Malonyl-[acyl-carrier protein] <=> 3-Oxohexanoyl-[acp] + CO2 + Acyl-carrier protein (R04952, EC 2.3.1.179, 2.3.1.86). Catalysed by fatty acid synthase subunit alpha, fungi type: HG535_0A06580, HG535_0D02420; 3-oxoacyl-[acyl-carrier-protein] synthase II: HG535_0F03750.
6. 3-Oxohexanoyl-[acp] <=> (3R)-3-Hydroxyhexanoyl-[acyl-carrier protein]. (3R)-3-Hydroxyhexanoyl-[acyl-carrier protein] + NADP+ <=> 3-Oxohexanoyl-[acp] + NADPH + H+ (R04953, EC 1.1.1.100, 2.3.1.86). Catalysed by 3-oxoacyl-[acyl-carrier protein] reductase: HG535_0C05420; fatty acid synthase subunit alpha, fungi type: HG535_0A06580, HG535_0D02420.
7. (3R)-3-Hydroxyhexanoyl-[acyl-carrier protein] <=> trans-Hex-2-enoyl-[acp]. (3R)-3-Hydroxyhexanoyl-[acyl-carrier protein] <=> trans-Hex-2-enoyl-[acp] + H2O (R04954, EC 2.3.1.86). Catalysed by fatty acid synthase subunit beta, fungi type: HG535_0B06760.
8. trans-Hex-2-enoyl-[acp] <=> Hexanoyl-[acp]. Hexanoyl-[acp] + NADP+ <=> trans-Hex-2-enoyl-[acp] + NADPH + H+ (R04956, EC 2.3.1.86, 1.3.1.-). Catalysed by fatty acid synthase subunit beta, fungi type: HG535_0B06760; mitochondrial enoyl-[acyl-carrier protein] reductase / trans-2-enoyl-CoA reductase: HG535_0C02100.
9. Hexanoyl-[acp] + Malonyl-[acyl-carrier protein] => 3-Oxooctanoyl-[acp]. Hexanoyl-[acp] + Malonyl-[acyl-carrier protein] <=> 3-Oxooctanoyl-[acp] + CO2 + Acyl-carrier protein (R04957, EC 2.3.1.179, 2.3.1.86). Catalysed by fatty acid synthase subunit alpha, fungi type: HG535_0A06580, HG535_0D02420; 3-oxoacyl-[acyl-carrier-protein] synthase II: HG535_0F03750.
10. 3-Oxooctanoyl-[acp] <=> (3R)-3-Hydroxyoctanoyl-[acyl-carrier protein]. (3R)-3-Hydroxyoctanoyl-[acyl-carrier protein] + NADP+ <=> 3-Oxooctanoyl-[acp] + NADPH + H+ (R04536, EC 1.1.1.100, 2.3.1.86). Catalysed by 3-oxoacyl-[acyl-carrier protein] reductase: HG535_0C05420; fatty acid synthase subunit alpha, fungi type: HG535_0A06580, HG535_0D02420.
11. (3R)-3-Hydroxyoctanoyl-[acyl-carrier protein] <=> trans-Oct-2-enoyl-[acp]. (3R)-3-Hydroxyoctanoyl-[acyl-carrier protein] <=> trans-Oct-2-enoyl-[acp] + H2O (R04537, EC 2.3.1.86). Catalysed by fatty acid synthase subunit beta, fungi type: HG535_0B06760.
12. trans-Oct-2-enoyl-[acp] <=> Octanoyl-[acp]. Octanoyl-[acp] + NADP+ <=> trans-Oct-2-enoyl-[acp] + NADPH + H+ (R04959, EC 2.3.1.86, 1.3.1.-). Catalysed by fatty acid synthase subunit beta, fungi type: HG535_0B06760; mitochondrial enoyl-[acyl-carrier protein] reductase / trans-2-enoyl-CoA reductase: HG535_0C02100.
13. Octanoyl-[acp] + Malonyl-[acyl-carrier protein] => 3-Oxodecanoyl-[acp]. Octanoyl-[acp] + Malonyl-[acyl-carrier protein] <=> 3-Oxodecanoyl-[acp] + CO2 + Acyl-carrier protein (R04960, EC 2.3.1.179, 2.3.1.86). Catalysed by fatty acid synthase subunit alpha, fungi type: HG535_0A06580, HG535_0D02420; 3-oxoacyl-[acyl-carrier-protein] synthase II: HG535_0F03750.
14. 3-Oxodecanoyl-[acp] <=> (3R)-3-Hydroxydecanoyl-[acyl-carrier protein]. (3R)-3-Hydroxydecanoyl-[acyl-carrier protein] + NADP+ <=> 3-Oxodecanoyl-[acp] + NADPH (R04534, EC 1.1.1.100, 2.3.1.86). Catalysed by 3-oxoacyl-[acyl-carrier protein] reductase: HG535_0C05420; fatty acid synthase subunit alpha, fungi type: HG535_0A06580, HG535_0D02420.
15. (3R)-3-Hydroxydecanoyl-[acyl-carrier protein] <=> trans-Dec-2-enoyl-[acp]. (3R)-3-Hydroxydecanoyl-[acyl-carrier protein] <=> trans-Dec-2-enoyl-[acp] + H2O (R04535, EC 2.3.1.86). Catalysed by fatty acid synthase subunit beta, fungi type: HG535_0B06760.
16. trans-Dec-2-enoyl-[acp] <=> Decanoyl-[acp]. Decanoyl-[acp] + NADP+ <=> trans-Dec-2-enoyl-[acp] + NADPH + H+ (R04962, EC 2.3.1.86, 1.3.1.-). Catalysed by fatty acid synthase subunit beta, fungi type: HG535_0B06760; mitochondrial enoyl-[acyl-carrier protein] reductase / trans-2-enoyl-CoA reductase: HG535_0C02100.
17. Decanoyl-[acp] + Malonyl-[acyl-carrier protein] => 3-Oxododecanoyl-[acp]. Decanoyl-[acp] + Malonyl-[acyl-carrier protein] <=> 3-Oxododecanoyl-[acp] + CO2 + Acyl-carrier protein (R04963, EC 2.3.1.179, 2.3.1.86). Catalysed by fatty acid synthase subunit alpha, fungi type: HG535_0A06580, HG535_0D02420; 3-oxoacyl-[acyl-carrier-protein] synthase II: HG535_0F03750.
18. 3-Oxododecanoyl-[acp] <=> (3R)-3-Hydroxydodecanoyl-[acyl-carrier protein]. (3R)-3-Hydroxydodecanoyl-[acyl-carrier protein] + NADP+ <=> 3-Oxododecanoyl-[acp] + NADPH + H+ (R04964, EC 1.1.1.100, 2.3.1.86). Catalysed by 3-oxoacyl-[acyl-carrier protein] reductase: HG535_0C05420; fatty acid synthase subunit alpha, fungi type: HG535_0A06580, HG535_0D02420.
19. (3R)-3-Hydroxydodecanoyl-[acyl-carrier protein] <=> trans-Dodec-2-enoyl-[acp]. (3R)-3-Hydroxydodecanoyl-[acyl-carrier protein] <=> trans-Dodec-2-enoyl-[acp] + H2O (R04965, EC 2.3.1.86). Catalysed by fatty acid synthase subunit beta, fungi type: HG535_0B06760.
20. trans-Dodec-2-enoyl-[acp] <=> Dodecanoyl-[acyl-carrier protein]. Dodecanoyl-[acyl-carrier protein] + NADP+ <=> trans-Dodec-2-enoyl-[acp] + NADPH + H+ (R04725, EC 2.3.1.86, 1.3.1.-). Catalysed by fatty acid synthase subunit beta, fungi type: HG535_0B06760; mitochondrial enoyl-[acyl-carrier protein] reductase / trans-2-enoyl-CoA reductase: HG535_0C02100.
21. Dodecanoyl-[acyl-carrier protein] + Malonyl-[acyl-carrier protein] => 3-Oxotetradecanoyl-[acp]. Dodecanoyl-[acyl-carrier protein] + Malonyl-[acyl-carrier protein] <=> 3-Oxotetradecanoyl-[acp] + CO2 + Acyl-carrier protein (R04726, EC 2.3.1.179, 2.3.1.86). Catalysed by fatty acid synthase subunit alpha, fungi type: HG535_0A06580, HG535_0D02420; 3-oxoacyl-[acyl-carrier-protein] synthase II: HG535_0F03750.
22. 3-Oxotetradecanoyl-[acp] <=> (3R)-3-Hydroxytetradecanoyl-[acyl-carrier protein]. (3R)-3-Hydroxytetradecanoyl-[acyl-carrier protein] + NADP+ <=> 3-Oxotetradecanoyl-[acp] + NADPH + H+ (R04566, EC 1.1.1.100, 2.3.1.86). Catalysed by 3-oxoacyl-[acyl-carrier protein] reductase: HG535_0C05420; fatty acid synthase subunit alpha, fungi type: HG535_0A06580, HG535_0D02420.
23. (3R)-3-Hydroxytetradecanoyl-[acyl-carrier protein] <=> trans-Tetradec-2-enoyl-[acp]. (3R)-3-Hydroxytetradecanoyl-[acyl-carrier protein] <=> trans-Tetradec-2-enoyl-[acp] + H2O (R04568, EC 2.3.1.86). Catalysed by fatty acid synthase subunit beta, fungi type: HG535_0B06760.
24. trans-Tetradec-2-enoyl-[acp] <=> Tetradecanoyl-[acp]. Tetradecanoyl-[acp] + NADP+ <=> trans-Tetradec-2-enoyl-[acp] + NADPH + H+ (R04967, EC 2.3.1.86, 1.3.1.-). Catalysed by fatty acid synthase subunit beta, fungi type: HG535_0B06760; mitochondrial enoyl-[acyl-carrier protein] reductase / trans-2-enoyl-CoA reductase: HG535_0C02100.
25. Tetradecanoyl-[acp] + Malonyl-[acyl-carrier protein] => 3-Oxohexadecanoyl-[acp]. Tetradecanoyl-[acp] + Malonyl-[acyl-carrier protein] <=> 3-Oxohexadecanoyl-[acp] + CO2 + Acyl-carrier protein (R04968, EC 2.3.1.179, 2.3.1.86). Catalysed by fatty acid synthase subunit alpha, fungi type: HG535_0A06580, HG535_0D02420; 3-oxoacyl-[acyl-carrier-protein] synthase II: HG535_0F03750.
26. 3-Oxohexadecanoyl-[acp] <=> (3R)-3-Hydroxypalmitoyl-[acyl-carrier protein]. (3R)-3-Hydroxypalmitoyl-[acyl-carrier protein] + NADP+ <=> 3-Oxohexadecanoyl-[acp] + NADPH + H+ (R04543, EC 1.1.1.100, 2.3.1.86). Catalysed by 3-oxoacyl-[acyl-carrier protein] reductase: HG535_0C05420; fatty acid synthase subunit alpha, fungi type: HG535_0A06580, HG535_0D02420.
27. (3R)-3-Hydroxypalmitoyl-[acyl-carrier protein] <=> trans-Hexadec-2-enoyl-[acp]. (3R)-3-Hydroxypalmitoyl-[acyl-carrier protein] <=> trans-Hexadec-2-enoyl-[acp] + H2O (R04544, EC 2.3.1.86). Catalysed by fatty acid synthase subunit beta, fungi type: HG535_0B06760.
28. trans-Hexadec-2-enoyl-[acp] <=> Hexadecanoyl-[acp]. Hexadecanoyl-[acp] + NADP+ <=> trans-Hexadec-2-enoyl-[acp] + NADPH + H+ (R04970, EC 2.3.1.86, 1.3.1.-). Catalysed by fatty acid synthase subunit beta, fungi type: HG535_0B06760; mitochondrial enoyl-[acyl-carrier protein] reductase / trans-2-enoyl-CoA reductase: HG535_0C02100.

## Reaction sequence 2
1. Acetyl-CoA <=> Malonyl-CoA. ATP + Acetyl-CoA + HCO3- <=> ADP + Orthophosphate + Malonyl-CoA (R00742, EC 6.4.1.2). Catalysed by acetyl-CoA carboxylase / biotin carboxylase 1: HG535_0A07120.
2. Malonyl-CoA => Malonyl-[acyl-carrier protein]. Malonyl-CoA + Acyl-carrier protein <=> CoA + Malonyl-[acyl-carrier protein] (R01626, EC 2.3.1.39, 2.3.1.86). Catalysed by [acyl-carrier-protein] S-malonyltransferase: HG535_0F05330; fatty acid synthase subunit beta, fungi type: HG535_0B06760.
3. From the substrate of step 1: Acetyl-CoA => Acetyl-[acyl-carrier protein]. Acetyl-CoA + Acyl-carrier protein <=> CoA + Acetyl-[acyl-carrier protein] (R01624, EC 2.3.1.86). Catalysed by fatty acid synthase subunit beta, fungi type: HG535_0B06760.
4. Acetyl-[acyl-carrier protein] + Malonyl-[acyl-carrier protein] => Acetoacetyl-[acp]. Reaction R04355 (HG535_0A06580, HG535_0D02420, HG535_0F03750), as in step 1 of reaction sequence 1.

## Further reactions
  Hexadecanoic acid => Palmitoyl-CoA. ATP + Hexadecanoic acid + CoA <=> AMP + Palmitoyl-CoA + Diphosphate (R01280, EC 6.2.1.3). Catalysed by long-chain-fatty-acid---CoA ligase: HG535_0F00720, HG535_0F02980.
  Acyl-[acyl-carrier protein] + Malonyl-[acyl-carrier protein] => 3-Oxoacyl-[acyl-carrier protein]. Acyl-[acyl-carrier protein] + Malonyl-[acyl-carrier protein] <=> 3-Oxoacyl-[acyl-carrier protein] + CO2 + Acyl-carrier protein (R02768, EC 2.3.1.179). Catalysed by 3-oxoacyl-[acyl-carrier-protein] synthase II: HG535_0F03750.
  3-Oxoacyl-[acyl-carrier protein] <=> (3R)-3-Hydroxyacyl-[acyl-carrier protein]. (3R)-3-Hydroxyacyl-[acyl-carrier protein] + NADP+ <=> 3-Oxoacyl-[acyl-carrier protein] + NADPH + H+ (R02767, EC 1.1.1.100). Catalysed by 3-oxoacyl-[acyl-carrier protein] reductase: HG535_0C05420.
  trans-2,3-Dehydroacyl-[acyl-carrier protein] <=> Acyl-[acyl-carrier protein]. Acyl-[acyl-carrier protein] + NADP+ <=> trans-2,3-Dehydroacyl-[acyl-carrier protein] + NADPH + H+ (R01404, EC 1.3.1.-). Catalysed by fatty acid synthase subunit beta, fungi type: HG535_0B06760; mitochondrial enoyl-[acyl-carrier protein] reductase / trans-2-enoyl-CoA reductase: HG535_0C02100.
  Hexadecanoyl-[acp] + Malonyl-[acyl-carrier protein] => 3-Oxostearoyl-[acp]. Hexadecanoyl-[acp] + Malonyl-[acyl-carrier protein] <=> 3-Oxostearoyl-[acp] + Acyl-carrier protein + CO2 (R07762, EC 2.3.1.179). Catalysed by 3-oxoacyl-[acyl-carrier-protein] synthase II: HG535_0F03750.
  3-Oxostearoyl-[acp] <=> (3R)-3-Hydroxyoctadecanoyl-[acyl-carrier protein]. 3-Oxostearoyl-[acp] + NADPH + H+ <=> (3R)-3-Hydroxyoctadecanoyl-[acyl-carrier protein] + NADP+ (R07763, EC 1.1.1.100). Catalysed by 3-oxoacyl-[acyl-carrier protein] reductase: HG535_0C05420.
  Hexadecanoyl-[acp] => Palmitoyl-CoA. Hexadecanoyl-[acp] + CoA <=> Palmitoyl-CoA + Acyl-carrier protein (R10700, EC 2.3.1.86). Catalysed by fatty acid synthase subunit beta, fungi type: HG535_0B06760.
  Long-chain fatty acid => Long-chain acyl-CoA. ATP + Long-chain fatty acid + CoA <=> AMP + Diphosphate + Long-chain acyl-CoA (R00390, EC 6.2.1.3). Catalysed by long-chain-fatty-acid---CoA ligase: HG535_0F00720, HG535_0F02980.
  Malonyl-CoA + Acetyl-CoA => Long-chain acyl-CoA. Acetyl-CoA + n Malonyl-CoA + 2n NADPH + 4n H+ <=> Long-chain acyl-CoA + n CoA + n CO2 + 2n NADP+ + n H2O (R05190, EC 2.3.1.86). Catalysed by fatty acid synthase subunit alpha, fungi type: HG535_0A06580, HG535_0D02420; fatty acid synthase subunit beta, fungi type: HG535_0B06760.

The pathway described above: Fatty acid biosynthesis - Zygotorulaspora mrakii
KEGG pathway zmk00061
Class: Metabolism > Lipid metabolism

## Modules complete in this genome
  beta-Oxidation, acyl-CoA synthesis (M00086)
  Fatty acid biosynthesis, initiation (M00082)
  Fatty acid biosynthesis, elongation (M00083)
  Fatty acid biosynthesis in mitochondria, fungi (M00874)
